L-isoleucine biosynthesis I (from threonine)

Organism: Zea mays Ki3
Source: MaizeGDB_E2P2_Ki3 E2P2 pathway table (computationally predicted pathway/genome database)

Steps:
1. L-threonine => (Z)-2-aminobutenoate + H2O (RXN-15122)
   no enzyme is linked to this step in the database
2. (Z)-2-aminobutenoate => 2-iminobutanoate (RXN-15121; spontaneous)
3. 2-iminobutanoate + H2O => 2-oxobutanoate + ammonium (EC 3.5.99.10; RXN-15123; spontaneous)
   enzyme: 2-iminobutanoate/2-iminopropanoate deaminase, encoded by Zm00029ab338230
   follows step 1
4. H+ + pyruvate + 2-oxobutanoate => (S)-2-aceto-2-hydroxybutanoate + CO2 (EC 2.2.1.6; ACETOOHBUTSYN-RXN)
   enzyme: acetolactate synthase, encoded by Zm00029ab115860, Zm00029ab187150, Zm00029ab190720, Zm00029ab251650, Zm00029ab256660
   follows step 1
5. H+ + (S)-2-aceto-2-hydroxybutanoate + NADPH => (R)-2,3-dihydroxy-3-methylpentanoate + NADP+ (EC 1.1.1.86; ACETOOHBUTREDUCTOISOM-RXN)
   enzyme: ketol-acid reductoisomerase (NADP(+)), encoded by Zm00029ab160330, Zm00029ab163810, Zm00029ab359340
6. (R)-2,3-dihydroxy-3-methylpentanoate => (3S)-3-methyl-2-oxopentanoate + H2O (EC 4.2.1.9; DIHYDROXYMETVALDEHYDRAT-RXN)
   enzyme: dihydroxy-acid dehydratase, encoded by Zm00029ab040350, Zm00029ab182100
7. L-glutamate + (3S)-3-methyl-2-oxopentanoate => L-isoleucine + 2-oxoglutarate (EC 2.6.1.42; BRANCHED-CHAINAMINOTRANSFERILEU-RXN)
   enzyme: branched-chain-amino-acid transaminase, encoded by Zm00029ab009900, Zm00029ab018020, Zm00029ab023150, Zm00029ab075740, Zm00029ab421550

Genes (16): Zm00029ab338230, Zm00029ab115860, Zm00029ab187150, Zm00029ab190720, Zm00029ab251650, Zm00029ab256660, Zm00029ab160330, Zm00029ab163810, Zm00029ab359340, Zm00029ab040350, Zm00029ab182100, Zm00029ab009900, Zm00029ab018020, Zm00029ab023150, Zm00029ab075740, Zm00029ab421550

Identifier: ILEUSYN-PWY
Pathway class: L-isoleucine Biosynthesis
Linked pathways: L-threonine -> L-threonine biosynthesis
Evidence in the reference record: experimental

Summary (from the reference record of this pathway):
All three branched-chain amino acids, leucine, isoleucine and valine, are essential amino acids, which human and animals must obtain from their diet. The biosynthesis pathways in plants are largely inferred from microbial pathways. Valine and leucine are both derived from pyruvate. Their biosynthesis shares the same initial steps. On the other hand, isoleucine is derived from threonine. However, the isoleucine biosynthesis pathway is almost parallel to valine biosynthesis, except for its first step which involves a threonine deaminase. These two pathways share four common enzymes, each enzyme has dual substrate specificity. Many steps in the branched-chain amino acid biosynthesis pathways are commercially significant targets for herbicides. They include threonine deaminase, acetolactate synthase, and ketol-acid reductoisomerase. This pathway occurs in plastids.
